# RNA degradation - Streptomyces tubercidicus
KEGG pathway stud03018
Organism: Streptomyces tubercidicus (Prokaryotes > Bacteria > Actinomycetota > Streptomyces)
Genes are placed on KEGG's reference pathway by orthology. The organism may not use every step.
Class: Genetic Information Processing > Folding, sorting and degradation

The correct processing, quality control and turnover of cellular RNA molecules are critical to many aspects in the expression of genetic information. In eukaryotes, two major pathways of mRNA decay exist and both pathways are initiated by poly(A) shortening of the mRNA. In the 5' to 3' pathway, this is followed by decapping which then permits the 5' to 3' exonucleolytic degradation of transcripts. In the 3' to 5' pathway, the exosome, a large multisubunit complex, plays a key role. The exosome exists in archaeal cells, too. In bacteria, endoribonuclease E, a key enzyme involved in RNA decay and processing, organizes a protein complex called degradosome. RNase E or R interacts with the phosphate-dependent exoribonuclease polynucleotide phosphorylase, DEAD-box helicases, and additional factors in the RNA-degrading complex.

Genes
- STRTU_004752: Rne/Rng family ribonuclease [K08300; EC 3.1.26.12]
- eno (STRTU_004289): phosphopyruvate hydratase [K01689; EC 4.2.1.11]
- eno (STRTU_007005): phosphopyruvate hydratase [K01689; EC 4.2.1.11]
- STRTU_001828: polyribonucleotide nucleotidyltransferase [K00962; EC 2.7.7.8]
- STRTU_001751: RecQ family ATP-dependent DNA helicase [K03654; EC 5.6.2.4]
- recQ (STRTU_004126): DNA helicase RecQ [K03654; EC 5.6.2.4]
- rho (STRTU_002192): transcription termination factor Rho [K03628]
- STRTU_001820: ribonuclease J [K12574; EC 3.1.-.-]
- dnaK (STRTU_003739): molecular chaperone DnaK [K04043]
- dnaK (STRTU_006693): molecular chaperone DnaK [K04043]
- groL (STRTU_002831): chaperonin GroEL [K04077; EC 5.6.1.7]
- groL (STRTU_004045): chaperonin GroEL [K04077; EC 5.6.1.7]
- STRTU_002905: RNA degradosome polyphosphate kinase [K00937; EC 2.7.4.1]
- ppk2 (STRTU_006636): polyphosphate kinase 2 [K22468; EC 2.7.4.34]
- STRTU_003510: CCA tRNA nucleotidyltransferase [K00974; EC 2.7.7.72, 3.1.3.-, 3.1.4.-]
